# Degradation of flavonoids - Pandoraea sputorum
KEGG pathway pspu00946
Organism: Pandoraea sputorum (Prokaryotes > Bacteria > Betaproteobacteria > Pandoraea)
The steps and any description are KEGG's general ones. This genome's genes are matched to them by orthology.
Only part of this genome's gene assignments is listed here.
Class: Metabolism > Biosynthesis of other secondary metabolites

Reactions:
* Daidzin => Daidzein. Daidzin + H2O <=> Daidzein + beta-D-Glucose (R13051, EC 3.2.1.21). Catalysed by beta-glucosidase: NA29_08075.
* Genistin => Genistein. Genistin + H2O <=> Genistein + beta-D-Glucose (R13052, EC 3.2.1.21). Catalysed by beta-glucosidase: NA29_08075.
* Isoquercitrin => Quercetin. Isoquercitrin + H2O <=> Quercetin + beta-D-Glucose (R13065, EC 3.2.1.21). Catalysed by beta-glucosidase: NA29_08075.
* Naringenin 7-O-beta-D-glucoside => Naringenin. Naringenin 7-O-beta-D-glucoside + H2O <=> Naringenin + beta-D-Glucose (R13081, EC 3.2.1.21). Catalysed by beta-glucosidase: NA29_08075.
